IMP biosynthesis via salvage pathway in Hesseltinella vesiculosa

Class: Purine metabolism. Proteins placed by automatic annotation (unreviewed entries).

Sub-pathway: IMP from hypoxanthine
Step 1 of 1: hypoxanthine phosphoribosyltransferase (EC 2.4.2.8). Genes: DM01DRAFT_1409936 (A0A1X2G9A0)
  IMP + diphosphate = hypoxanthine + 5-phospho-alpha-D-ribose 1-diphosphate [RHEA:17973]

Not placed at a step:
Other members. Genes: DM01DRAFT_1333671 (A0A1X2GNL3)
